Pathway: Fluorobenzoate degradation - Streptomyces bingchenggensis
KEGG pathway sbh00364
Organism: Streptomyces bingchenggensis (Prokaryotes > Bacteria > Actinomycetota > Streptomyces)
Projected from a reference pathway through KEGG orthologs, so not all of it need apply to this organism.
Class: Metabolism > Xenobiotics biodegradation and metabolism

## Reactions
- 3-Fluorocatechol => 2-Fluoro-cis,cis-muconate. 3-Fluorocatechol + Oxygen <=> 2-Fluoro-cis,cis-muconate (R08114, EC 1.13.11.1). Catalysed by catechol 1,2-dioxygenase: SBI_09692.
- 5-Fluoromuconolactone => 2-Maleylacetate. 5-Fluoromuconolactone + H2O <=> 2-Maleylacetate + Hydrofluoric acid (R08120, EC 3.1.1.45). Catalysed by carboxymethylenebutenolidase: SBI_00550, SBI_07555, SBI_10007.
- 4-Fluorocatechol => 3-Fluoro-cis,cis-muconate. 4-Fluorocatechol + Oxygen <=> 3-Fluoro-cis,cis-muconate (R08115, EC 1.13.11.1). Catalysed by catechol 1,2-dioxygenase: SBI_09692.
- 3-Fluoro-cis,cis-muconate <=> 4-Fluoromuconolactone (R08116, EC 5.5.1.1). Catalysed by muconate cycloisomerase: SBI_00699.
- 4-Fluoromuconolactone => 2-Maleylacetate. 4-Fluoromuconolactone + H2O <=> 2-Maleylacetate + Hydrofluoric acid (R08121, EC 3.1.1.45). Catalysed by carboxymethylenebutenolidase: SBI_00550, SBI_07555, SBI_10007.
